Glycine, serine, alanine, and threonine metabolism in Pelagibacterium luteolum CGMCC 1 10267
Subsystem of EMBL GEMs Pelagibacterium luteolum CGMCC 1 10267, a genome-scale metabolic model of Pelagibacterium luteolum CGMCC 1 10267. It holds 4 reactions and 4 genes.
The model file names no subsystems; reactions are grouped by the subsystem or pathway that their identifiers have in BiGG, VMH, KEGG or MetaCyc, so a group may be only a fragment of its pathway.

1. Glycine C acetyltransferase  irreversible (GLYATi), EC 2.3.1.37
   L-2-Amino-3-oxobutanoate + CoA => Acetyl-CoA + Glycine  (cytosol)
   Genes: WP_090593260.1

2. HSDx, EC 1.1.1.3
   L-Homoserine + NAD+ <=> L-Aspartate 4-semialdehyde + H+ + NADH  (cytosol)
   Genes: WP_090596783.1

3. L-allo-Threonine Aldolase (THRA2i), EC 4.1.2.5
   L-Allo-threonine => Acetaldehyde + Glycine  (cytosol)
   Genes: WP_090594205.1 or WP_090596569.1

4. Threonine aldolase (THRAi), EC 4.1.2.5
   L-Threonine => Acetaldehyde + Glycine  (cytosol)
   Genes: WP_090594205.1 or WP_090596569.1

Genes: WP_090593260.1, WP_090596783.1, WP_090594205.1, WP_090596569.1